Cell cycle organisation > germline development > gamete fusion > gamete adhesion factor (GEX2)
Schrenkiella parvula, MapMan bin assignment (PLAZA 5.0)

Identifier: 13.7.2.3
Parent bin: Cell cycle organisation > germline development > gamete fusion

Genes assigned to this bin (1):
- Sp2g19500
